phospholipases

Organism: Solanum tuberosum
Source: PotatoCyc table of 20230103 (computationally predicted pathway/genome database)

Steps:
1. a 1-phosphatidyl-1D-myo-inositol 4,5-bisphosphate + H2O => a 1,2-diacyl-sn-glycerol + D-myo-inositol (1,4,5)-trisphosphate + H+ (EC 3.1.4.11; 3.1.4.11-RXN)
   enzyme: 1-phosphatidylinositol-4,5-bisphosphate phosphodiesterase, encoded by Soltu.DM.03G013080, Soltu.DM.05G022790, Soltu.DM.06G003140, Soltu.DM.06G009260, Soltu.DM.06G009270, Soltu.DM.06G032310, Soltu.DM.10G019680
2. a phosphatidylcholine + H2O => phosphocholine + a 1,2-diacyl-sn-glycerol + H+ (EC 3.1.4.3; PHOSPHOLIPASE-C-RXN)
   enzyme: phosphatidylcholine phosphohydrolase, encoded by Soltu.DM.01G005590, Soltu.DM.03G024130, Soltu.DM.09G011570
3. a phosphatidylcholine + H2O => a 1-lysophosphatidylcholine + a fatty acid + H+ (EC 3.1.1.32; PHOSPHOLIPASE-A1-RXN)
   enzyme: phospholipase A1, encoded by Soltu.DM.01G003420, Soltu.DM.01G003910, Soltu.DM.01G013090, Soltu.DM.01G022280, Soltu.DM.01G030870, Soltu.DM.01G042590, Soltu.DM.01G042600, Soltu.DM.01G042610, Soltu.DM.02G002060, Soltu.DM.02G011860, Soltu.DM.02G016240, Soltu.DM.02G016250, Soltu.DM.02G016260, Soltu.DM.02G016270, Soltu.DM.02G016290, Soltu.DM.02G016300, Soltu.DM.02G016370, Soltu.DM.02G016380, Soltu.DM.02G016390, Soltu.DM.02G016410, Soltu.DM.02G016420, Soltu.DM.02G016430, Soltu.DM.02G016440, Soltu.DM.02G016720, Soltu.DM.02G016740, Soltu.DM.02G016750, Soltu.DM.02G016770, Soltu.DM.02G016780, Soltu.DM.02G019940, Soltu.DM.02G019960, Soltu.DM.05G009540, Soltu.DM.05G024130, Soltu.DM.05G024140, Soltu.DM.05G024150, Soltu.DM.06G015780, Soltu.DM.06G018170, Soltu.DM.07G013330, Soltu.DM.07G020960, Soltu.DM.08G000980, Soltu.DM.08G008540, Soltu.DM.08G008590, Soltu.DM.08G024050, Soltu.DM.08G029300, Soltu.DM.08G030000, Soltu.DM.09G020560, Soltu.DM.09G020630, Soltu.DM.09G031680, Soltu.DM.10G007870, Soltu.DM.11G004140, Soltu.DM.11G019630, Soltu.DM.12G002270, Soltu.DM.12G012170, Soltu.DM.12G028500
4. a phosphatidylcholine + H2O => a 2-lysophosphatidylcholine + a fatty acid + H+ (EC 3.1.1.4; PHOSPHOLIPASE-A2-RXN)
   enzyme: phosphatidylcholine sn-2 acylhydrolase, encoded by Soltu.DM.01G005580, Soltu.DM.01G042590, Soltu.DM.01G042600, Soltu.DM.01G042610, Soltu.DM.02G029070, Soltu.DM.02G029080, Soltu.DM.04G021370, Soltu.DM.04G034090, Soltu.DM.04G034110, Soltu.DM.04G034120, Soltu.DM.04G034140, Soltu.DM.04G034150, Soltu.DM.04G034160, Soltu.DM.04G034170, Soltu.DM.05G020400, Soltu.DM.05G026730, Soltu.DM.06G034700, Soltu.DM.07G005750, Soltu.DM.07G009700, Soltu.DM.07G009710, Soltu.DM.07G013330, Soltu.DM.08G030000, Soltu.DM.09G019820
5. a phosphatidylcholine + H2O => a phosphatidate + choline + H+ (EC 3.1.4.4; PHOSCHOL-RXN)
   enzyme: phosphatidylcholine cholineesterase, encoded by Soltu.DM.01G020480, Soltu.DM.01G032650, Soltu.DM.01G039740, Soltu.DM.01G042810, Soltu.DM.02G005480, Soltu.DM.02G023290, Soltu.DM.03G030690, Soltu.DM.03G036240, Soltu.DM.04G027870, Soltu.DM.04G037130, Soltu.DM.06G023780, Soltu.DM.06G025540, Soltu.DM.08G015290, Soltu.DM.08G015300, Soltu.DM.08G017850, Soltu.DM.08G026790, Soltu.DM.10G006880, Soltu.DM.10G012190, Soltu.DM.12G028870

Genes (100): Soltu.DM.03G013080, Soltu.DM.05G022790, Soltu.DM.06G003140, Soltu.DM.06G009260, Soltu.DM.06G009270, Soltu.DM.06G032310, Soltu.DM.10G019680, Soltu.DM.01G005590, Soltu.DM.03G024130, Soltu.DM.09G011570, Soltu.DM.01G003420, Soltu.DM.01G003910, Soltu.DM.01G013090, Soltu.DM.01G022280, Soltu.DM.01G030870, Soltu.DM.01G042590, Soltu.DM.01G042600, Soltu.DM.01G042610, Soltu.DM.02G002060, Soltu.DM.02G011860, Soltu.DM.02G016240, Soltu.DM.02G016250, Soltu.DM.02G016260, Soltu.DM.02G016270, Soltu.DM.02G016290, Soltu.DM.02G016300, Soltu.DM.02G016370, Soltu.DM.02G016380, Soltu.DM.02G016390, Soltu.DM.02G016410, Soltu.DM.02G016420, Soltu.DM.02G016430, Soltu.DM.02G016440, Soltu.DM.02G016720, Soltu.DM.02G016740, Soltu.DM.02G016750, Soltu.DM.02G016770, Soltu.DM.02G016780, Soltu.DM.02G019940, Soltu.DM.02G019960, Soltu.DM.05G009540, Soltu.DM.05G024130, Soltu.DM.05G024140, Soltu.DM.05G024150, Soltu.DM.06G015780, Soltu.DM.06G018170, Soltu.DM.07G013330, Soltu.DM.07G020960, Soltu.DM.08G000980, Soltu.DM.08G008540, Soltu.DM.08G008590, Soltu.DM.08G024050, Soltu.DM.08G029300, Soltu.DM.08G030000, Soltu.DM.09G020560, Soltu.DM.09G020630, Soltu.DM.09G031680, Soltu.DM.10G007870, Soltu.DM.11G004140, Soltu.DM.11G019630, Soltu.DM.12G002270, Soltu.DM.12G012170, Soltu.DM.12G028500, Soltu.DM.01G005580, Soltu.DM.02G029070, Soltu.DM.02G029080, Soltu.DM.04G021370, Soltu.DM.04G034090, Soltu.DM.04G034110, Soltu.DM.04G034120, Soltu.DM.04G034140, Soltu.DM.04G034150, Soltu.DM.04G034160, Soltu.DM.04G034170, Soltu.DM.05G020400, Soltu.DM.05G026730, Soltu.DM.06G034700, Soltu.DM.07G005750, Soltu.DM.07G009700, Soltu.DM.07G009710, Soltu.DM.09G019820, Soltu.DM.01G020480, Soltu.DM.01G032650, Soltu.DM.01G039740, Soltu.DM.01G042810, Soltu.DM.02G005480, Soltu.DM.02G023290, Soltu.DM.03G030690, Soltu.DM.03G036240, Soltu.DM.04G027870, Soltu.DM.04G037130, Soltu.DM.06G023780, Soltu.DM.06G025540, Soltu.DM.08G015290, Soltu.DM.08G015300, Soltu.DM.08G017850, Soltu.DM.08G026790, Soltu.DM.10G006880, Soltu.DM.10G012190, Soltu.DM.12G028870

Identifier: LIPASYN-PWY
Synonyms: phospholipase pathway
Pathway class: Fatty Acid and Lipid Degradation; Metabolic Clusters
Evidence in the reference record: computational

Summary (from the reference record of this pathway):
Phospholipases hydrolyze phospholipids, and are ubiquitous in all organisms. In plants, at least four types of phospholipases have been reported including phospholipase A1 (PLA1), phospholipase A2 (PLA2), phospholipase C (PLC), and phospholipase D (PLD). PLAs are directly implicated in the removal of unusual fatty acids from phospholipids for their integration into triacylglycerol. PLAs are also involved in plant signal transduction, such as responding to auxin stimulation of growth, pathogen and elicitor (reviewed in[PMID 15130548]). PLCs hydrolyze phosphotidylinositol 4,5-bisphosphate (PIP2) to inositol 1,4,5-triphosphate and diacylglycerol, and are thus important in secondary messenger pathways[PMID 11377433]. Broad physiological activities have been postulated for PLDs, including plant responses to abscisic acid, ethylene, wounding, pathogen elicitation, seed germination, water loss, and nodulation[PMID 11706190]. PLA1 and PLA2 specifically hydrolyze the sn-1 and sn-2 acyl ester bond of phospholipids, respectively. In addition to PLA, phospholipase B (PLB) sequentially removes both sn-1 and sn-2 acyl groups of phospholipids.
